CDP-diacylglycerol biosynthesis in Spheniscus mendiculus

Class: Phospholipid metabolism. Proteins placed by automatic annotation (unreviewed entries).

Sub-pathway: CDP-diacylglycerol from sn-glycerol 3-phosphate
Step 3 of 3: phosphatidate cytidylyltransferase (EC 2.7.7.41). Genes: Cds1 (FQV24_0008789, A0A8J4I8E4)
  a 1,2-diacyl-sn-glycero-3-phosphate + CTP + H(+) = a CDP-1,2-diacyl-sn-glycerol + diphosphate [RHEA:16229]
  1-octadecanoyl-2-(4Z,7Z,10Z,13Z,16Z,19Z-docosahexaenoyl)-sn-glycero-3-phosphate + CTP + H(+) = 1-octadecanoyl-2-(4Z,7Z,10Z,13Z,16Z,19Z-docosahexaenoyl)-sn-glycero-3-cytidine-5'-diphosphate + diphosphate [RHEA:45668]
  1-hexadecanoyl-2-(5Z,8Z,11Z,14Z-eicosatetraenoyl)-sn-glycero-3-phosphate + CTP + H(+) = 1-hexadecanoyl-2-(5Z,8Z,11Z,14Z-eicosatetraenoyl)-sn-glycero-3-cytidine-5'-diphosphate + diphosphate [RHEA:45652]
  1-octadecanoyl-2-(9Z-octadecenoyl)-sn-glycero-3-phosphate + CTP + H(+) = 1-octadecanoyl-2-(9Z-octadecenoyl)-sn-glycero-3-cytidine-5'-diphosphate + diphosphate [RHEA:45664]
  1,2-di-(9Z-octadecenoyl)-sn-glycero-3-phosphate + CTP + H(+) = 1,2-di-(9Z-octadecenoyl)-sn-glycero-3-cytidine-5'-diphosphate + diphosphate [RHEA:45676]
  1,2-di-(9Z,12Z-octadecadienoyl)-sn-glycero-3-phosphate + CTP + H(+) = 1,2-di-(9Z,12Z-octadecadienoyl)-sn-glycero-3-cytidine-5'-diphosphate + diphosphate [RHEA:45672]
  1,2-di-(5Z,8Z,11Z,14Z)-eicosatetraenoyl-sn-glycero-3-phosphate + CTP + H(+) = 1,2-di-(5Z,8Z,11Z,14Z-eicosatetraenoyl)-sn-glycero-3-cytidine-5'-diphosphate + diphosphate [RHEA:45656]
  1-octadecanoyl-2-(9Z,12Z-octadecadienoyl)-sn-glycero-3-phosphate + CTP + H(+) = 1-octadecanoyl-2-(9Z,12Z-octadecadienoyl)-sn-glycero-3-cytidine-5'-diphosphate + diphosphate [RHEA:45660]
  1-octadecanoyl-2-(5Z,8Z,11Z,14Z-eicosatetraenoyl)-sn-glycero-3-phosphate + CTP + H(+) = 1-octadecanoyl-2-(5Z,8Z,11Z,14Z-eicosatetraenoyl)-sn-glycero-3-cytidine-5'-diphosphate + diphosphate [RHEA:45648]
Step 3 of 3: phosphatidate cytidylyltransferase (EC 2.7.7.41). Genes: CDS2 (FQV24_0012409, A0A8J4IGN9)
  a 1,2-diacyl-sn-glycero-3-phosphate + CTP + H(+) = a CDP-1,2-diacyl-sn-glycerol + diphosphate [RHEA:16229]
  1-octadecanoyl-2-(4Z,7Z,10Z,13Z,16Z,19Z-docosahexaenoyl)-sn-glycero-3-phosphate + CTP + H(+) = 1-octadecanoyl-2-(4Z,7Z,10Z,13Z,16Z,19Z-docosahexaenoyl)-sn-glycero-3-cytidine-5'-diphosphate + diphosphate [RHEA:45668]
  1-octadecanoyl-2-(9Z,12Z-octadecadienoyl)-sn-glycero-3-phosphate + CTP + H(+) = 1-octadecanoyl-2-(9Z,12Z-octadecadienoyl)-sn-glycero-3-cytidine-5'-diphosphate + diphosphate [RHEA:45660]
  1-octadecanoyl-2-(5Z,8Z,11Z,14Z-eicosatetraenoyl)-sn-glycero-3-phosphate + CTP + H(+) = 1-octadecanoyl-2-(5Z,8Z,11Z,14Z-eicosatetraenoyl)-sn-glycero-3-cytidine-5'-diphosphate + diphosphate [RHEA:45648]
  1-octadecanoyl-2-(9Z-octadecenoyl)-sn-glycero-3-phosphate + CTP + H(+) = 1-octadecanoyl-2-(9Z-octadecenoyl)-sn-glycero-3-cytidine-5'-diphosphate + diphosphate [RHEA:45664]
  1,2-di-(9Z,12Z-octadecadienoyl)-sn-glycero-3-phosphate + CTP + H(+) = 1,2-di-(9Z,12Z-octadecadienoyl)-sn-glycero-3-cytidine-5'-diphosphate + diphosphate [RHEA:45672]
  1-hexadecanoyl-2-(5Z,8Z,11Z,14Z-eicosatetraenoyl)-sn-glycero-3-phosphate + CTP + H(+) = 1-hexadecanoyl-2-(5Z,8Z,11Z,14Z-eicosatetraenoyl)-sn-glycero-3-cytidine-5'-diphosphate + diphosphate [RHEA:45652]
  1,2-di-(9Z-octadecenoyl)-sn-glycero-3-phosphate + CTP + H(+) = 1,2-di-(9Z-octadecenoyl)-sn-glycero-3-cytidine-5'-diphosphate + diphosphate [RHEA:45676]
  1,2-di-(5Z,8Z,11Z,14Z)-eicosatetraenoyl-sn-glycero-3-phosphate + CTP + H(+) = 1,2-di-(5Z,8Z,11Z,14Z-eicosatetraenoyl)-sn-glycero-3-cytidine-5'-diphosphate + diphosphate [RHEA:45656]

Not placed at a step:
Other members. Genes: tamm41 (FQV24_0004533, A0A8J4I695)
